Protein biosynthesis > mRNA quality control > Exon Junction complex (EJC) > peripheral components
Lupinus albus, MapMan bin assignment (PLAZA 5.0)

Identifier: 17.3.1.2
Parent bin: Protein biosynthesis > mRNA quality control > Exon Junction complex (EJC)
Child terms with annotated genes: Protein biosynthesis > mRNA quality control > Exon Junction complex (EJC) > peripheral components > component RNPS1 (2); Protein biosynthesis > mRNA quality control > Exon Junction complex (EJC) > peripheral components > component SRm160 (3); Protein biosynthesis > mRNA quality control > Exon Junction complex (EJC) > peripheral components > component PYM (2); Protein biosynthesis > mRNA quality control > Exon Junction complex (EJC) > peripheral components > component ACINUS (3); Protein biosynthesis > mRNA quality control > Exon Junction complex (EJC) > peripheral components > component PININ (2)

Protein biosynthesis > mRNA quality control > Exon Junction complex (EJC) > peripheral components > component RNPS1 (2):
Lalb_Chr20g0108761, Lalb_Chr25g0284971

Protein biosynthesis > mRNA quality control > Exon Junction complex (EJC) > peripheral components > component SRm160 (3):
- Lalb_Chr19g0137981
- Lalb_Chr03g0026441
- Lalb_Chr01g0003471

Protein biosynthesis > mRNA quality control > Exon Junction complex (EJC) > peripheral components > component PYM (2):
- Lalb_Chr07g0185691
- Lalb_Chr12g0204381

Protein biosynthesis > mRNA quality control > Exon Junction complex (EJC) > peripheral components > component ACINUS (3):
- Lalb_Chr08g0231231
- Lalb_Chr23g0277271
- Lalb_Chr11g0075221

Protein biosynthesis > mRNA quality control > Exon Junction complex (EJC) > peripheral components > component PININ (2):
- Lalb_Chr07g0189191
- Lalb_Chr12g0208631
